S-adenosylmethioninamine biosynthesis in Elaeophora elaphi

Class: Amine and polyamine biosynthesis. Proteins placed by automatic annotation (unreviewed entries).

Sub-pathway: S-adenosylmethioninamine from S-adenosyl-L-methionine
Step 1 of 1: adenosylmethionine decarboxylase (EC 4.1.1.50). Genes: A0A0R3RFD3
  S-adenosyl-L-methionine + H(+) = S-adenosyl 3-(methylsulfanyl)propylamine + CO2 [RHEA:15981]
